EMBL GEMs Pseudomonas fuscovaginae LMG 2158: genome-scale metabolic model of Pseudomonas fuscovaginae LMG 2158
Built automatically with CarveMe from the RefSeq genome (Machado et al. 2018, PMID 30192979).

The model has 1880 reactions, 1298 metabolites and 1297 genes. Metabolites by compartment: cytosol 899, periplasm 223, extracellular space 176.
The model file names no subsystems; reactions are grouped by the subsystem or pathway that their identifiers have in BiGG, VMH, KEGG or MetaCyc, so a group may be only a fragment of its pathway.

Subsystems (reactions, genes):
- Exchange and demand reactions: 178, 0
- Transport, Inner Membrane: 165, 173
- Cofactor and Prosthetic Group Biosynthesis: 132, 146
- Glycerophospholipid metabolism: 129, 27
- Cell Envelope Biosynthesis: 110, 64
- Alternate Carbon Metabolism: 101, 97
- Transport, Outer Membrane Porin: 89, 9
- Transport: 85, 98
- Nucleotide Salvage Pathway: 77, 63
- Membrane Lipid Metabolism: 51, 37
- Lipopolysaccharide Biosynthesis / Recycling: 47, 34
- Arginine and proline metabolism: 42, 53
- Inorganic Ion Transport and Metabolism: 41, 56
- Transport, extracellular: 38, 27
- Transport, Outer Membrane: 34, 20
- Murein Recycling: 30, 23
- Oxidative Phosphorylation: 26, 65
- PHAs Metabolism: 24, 5
- Aromatic Compounds Degradation, B Ketoadipate pathway: 22, 21
- Tyrosine, Tryptophan, and Phenylalanine Metabolism: 22, 33
- Valine, leucine, and isoleucine metabolism: 21, 22
- Purine and Pyrimidine Biosynthesis: 21, 25
- Methionine Metabolism: 20, 18
- Glycolysis / Gluconeogenesis: 19, 25
- Reactions with no subsystem: 19, 19
- Histidine metabolism: 17, 19
- Lysine metabolism: 16, 12
- Threonine and Lysine Metabolism: 13, 24
- Citric Acid Cycle: 12, 20
- Cysteine Metabolism: 12, 19
- Nitrogen metabolism: 12, 11
- Pentose phosphate pathway: 12, 13
- Murein Biosynthesis: 12, 9
- Pyruvate metabolism: 11, 12
- Folate Metabolism: 10, 16
- Alanine and Aspartate Metabolism: 9, 17
- Carbohydrates and related molecules: 9, 6
- Glycine and Serine Metabolism: 8, 15
- Phosphate and sulfur: 8, 2
- 4 hydroxyphenylacetate catabolism: 7, 8
- Valine, leucine and isoleucine degradation: 7, 7
- Tyrosine metabolism: 6, 9
- Putative Transporters: 6, 4
- Amino acids and related molecules: 6, 4
- Glutamate metabolism: 6, 9
- Anaplerotic Reactions: 6, 7
- Vitamins and Cofactor Biosynthesis: 5, 3
- Methylglyoxal Metabolism: 5, 8
- Sulfur metabolism: 4, 5
- Aromatic Compound degradation: 4, 3
- Amino Acid Metabolism: 4, 4
- Glyoxylate Metabolism: 4, 3
- NAD Metabolism: 4, 2
- Lipids: 3, 3
- Fatty Acid Degradation: 3, 5
- TCA cycle: 3, 3
- Glycine, serine and threonine metabolism: 3, 5
- Folate biosynthesis: 3, 2
- Fatty acid activation: 3, 1
- Central Metabolism: 3, 6
- Glyoxylate and dicarboxylate metabolism: 3, 8
- Glycine, serine, alanine, and threonine metabolism: 3, 4
- Fatty Acid Metabolism: 3, 1
- Propanoate metabolism: 2, 3
- Nucleotides and nucleic acids: 2, 2
- Nucleotide Metabolism: 2, 1
- Glycerolipid metabolism: 2, 4
- Purine metabolism: 2, 2
- ATP-driven transport: 2, 7
- Alternate Carbon and Nitrogen source, Amines and Polyamines Metabolism: 2, 2
- Butanoate metabolism: 2, 4
- Aromatic Compounds Degradation, Toluene Pathway: 2, 2
- Other Amino Acid Metabolism: 2, 4
- Transport, ABC system: 2, 11
- Pyrimidine metabolism: 2, 2
- Riboflavin metabolism: 2, 4
- Wood Ljungadhl Pathway: 2, 1
- Photosynthesis: 2, 2
- Fructose and mannose metabolism: 2, 2
- Biomass and maintenance functions: 2, 4
- Gluconeogenesis: 2, 2
- Respiration: 2, 2
- Xylan Metabolism: 2, 1
- Benzoate degradation: 1, 3
- Urea cycle and metabolism of amino groups: 1, 1
- Aminosugars metabolism: 1, 0
- Coenzymes and prosthetic groups: 1, 0
- IMP Biosynthesis: 1, 2
- Redox Metabolism: 1, 4
- Phenylacetyl-CoA pathway: 1, 0
- Tetrahydrobiopterin: 1, 1
- Methane metabolism: 1, 6
- Membrane bioenergetics: 1, 0
- Glycolysis: 1, 2
- Galactose metabolism: 1, 0
- Glutathione metabolism: 1, 3
- Terpenoid backbone biosynthesis: 1, 2
- ICIT transport: 1, 1
- Channel-type facilitator: 1, 3
- Starch and sucrose metabolism: 1, 1
- Polyprenyl Metabolism: 1, 1
- Other: 1, 0
- Nitrite metabolism: 1, 1
- ORN transport: 1, 4
- Phenylalanine metabolism: 1, 0
- Homogentisate Pathway: 1, 1
- Nucleotides: 1, 2
- Secondary transporters: 1, 0
- Oxidoreduction of electron transfer metabolites: 1, 1
- SUCC transport: 1, 1
- Lipopolysaccharide biosynthesis: 1, 1
- Cofactor and Prosthetic Group Metabolism: 1, 3
- Thiamine metabolism: 1, 0
- Tryptophan metabolism: 1, 4
- UREA CYCLE: 1, 3

Biomass reaction Biomass reaction: 0.000215957 10-Formyltetrahydrofolate + 0.497466 L-Alanine + 0.000215957 S-Adenosyl-L-methionine + 0.286451 L-Arginine + 0.233442 L-Asparagine + 0.233442 L-Aspartate + 52.4155 ATP + 0.00504062 Calcium + 0.00504062 Chloride + 0.000557809 Coenzyme A + 9.68419e-05 Co2+ + 0.129292 CTP + 0.000686609 Cu2+ + 0.0886878 L-Cysteine + 0.0253397 DATP + 0.0261638 DCTP + 0.0261638 DGTP + 0.0253397 DTTP + 0.000215957 Flavin adenine dinucleotide oxidized + 0.00650293 Fe2+ + 0.00756142 Fe3+ + 0.254849 L-Glutamine + 0.254849 L-Glutamate + 0.59329 Glycine + 0.208303 GTP + 47.0666 H2O + 0.0917461 L-Histidine + 0.281354 L-Isoleucine + 0.189029 Potassium + 0.436303 L-Leucine + 0.332324 L-Lysine + 0.148832 L-Methionine + 0.00840103 Magnesium + 0.000215957 5,10-Methylenetetrahydrofolate + 0.000669178 Mn2+ + 9.68419e-05 Menaquinol 8 + 0.00177318 Nicotinamide adenine dinucleotide + 0.000432883 Nicotinamide adenine dinucleotide phosphate + 0.179414 L-Phenylalanine + 0.214074 L-Proline + 0.000215957 Pyridoxal 5'-phosphate + 0.000215957 Riboflavin + 0.208977 L-Serine + 0.004201 Sulfate + 0.000215957 5,6,7,8-Tetrahydrofolate + 0.000215957 Thiamine diphosphate + 0.245675 L-Threonine + 0.0550478 L-Tryptophan + 0.133541 L-Tyrosine + 0.0968419 Undecaprenyl-diphospho-N-acetylmuramoyl-(N-acetylglucosamine)-L-ala-D-glu-meso-2,6-diaminopimeloyl-D-ala-D-ala + 0.139553 UTP + 0.409798 L-Valine + 0.000330231 Zinc => 52.2462 ADP + 52.2462 H+ + 52.242 Phosphate + 0.749462 Diphosphate